Organism: Caenorhabditis elegans

Inferred computationally, by protein orthology, from the curated human pathway; names of forms and residue numbers follow that pathway's proteins.

Steps:

Step 1: FKBP1A binds tacrolimus
Inputs: Homologues of FKBP1A + FK506
Outputs: FKBP1A:tacrolimus
Location: cytosol
Where:
  Homologues of FKBP1A = any of fkb-8, fkb-2
  FK506 = tacrolimus [Guide to Pharmacology:6784]
  FKBP1A:tacrolimus = complex of Homologues of FKBP1A, FK506
References, PMID: 30294901, 2445721, 1715244

Genes (2): fkb-2, fkb-8

These steps make up the pathway: Calcineurin activates NFAT
Reactome R-CEL-2025928

Part of: Downstream signaling events of B Cell Receptor (BCR)

References, PMID: 17572487, 16951543